Organism: Borreliella bissettiae DN127. Proteins placed by automatic annotation (unreviewed entries).

Sub-pathway: S-adenosyl-L-methionine from L-methionine
Step 1 of 1: methionine adenosyltransferase (EC 2.5.1.6). Genes: metK (BbiDN127_0371, G0ALH9)
  L-methionine + ATP + H2O = S-adenosyl-L-methionine + phosphate + diphosphate [RHEA:21080]

Pathway: S-adenosyl-L-methionine biosynthesis (amino-acid biosynthesis) in Borreliella bissettiae DN127.
